Organism: Shewanella denitrificans OS217. Proteins placed by automatic annotation (unreviewed entries).

Sub-pathway: glycine from L-serine
Step 1 of 1: glycine hydroxymethyltransferase (EC 2.1.2.1). Genes: glyA (Sden_0631, Q12RK5)
  (6R)-5,10-methylene-5,6,7,8-tetrahydrofolate + glycine + H2O = (6S)-5,6,7,8-tetrahydrofolate + L-serine [RHEA:15481]

Pathway: glycine biosynthesis (amino-acid biosynthesis) in Shewanella denitrificans OS217.
